One subsystem of Path2Models BMID000000141615, a genome-scale metabolic model of Treponema paraluiscuniculi (strain Cuniculi A): 13 reactions and 16 genes.
The model assigns no subsystems; reactions are grouped by the KEGG pathway of their KEGG reaction, so a group may be only a fragment of its pathway. Arrows are two-way because the pipeline did not curate directions.

1. 1-Deoxy-D-xylulose-5-phosphate pyruvate-lyase (carboxylating), EC 2.2.1.7
   H(+) + pyruvate + D-glyceraldehyde 3-phosphate ⇌ CO(2) + 1-deoxy-D-xylulose 5-phosphate(2-)  (intracellular)
   Genes: TPCCA_0824 or MetaCyc_GJC6_846_MONOMER

2. 1-Deoxy-D-xylulose-5-phosphate isomeroreductase, EC 1.1.1.267
   H(+) + NADPH + 1-deoxy-D-xylulose 5-phosphate(2-) ⇌ 2-C-methyl-D-erythritol 4-phosphate(2-) + NADP(+)  (intracellular)
   Genes: TPCCA_0601 or MetaCyc_GJC6_623_MONOMER

3. CTP: 2-C-Methyl-D-erythritol 4-phosphate cytidylyltransferase, EC 2.7.7.60
   H(+) + diphosphate(3-) + 4-CDP-2-C-methyl-D-erythritol(2-) ⇌ H(+) + 2-C-methyl-D-erythritol 4-phosphate(2-) + CTP(3-)  (intracellular)
   Genes: TPCCA_0512 or MetaCyc_GJC6_527_MONOMER

4. dimethyallyl diphosphate:NADP+ oxidoreductase, EC 1.17.1.2
   Dimethylallyl diphosphate + H2O + NADP(+) ⇌ H(+) + NADPH + 1-hydroxy-2-methyl-2-(E)-butenyl 4-diphosphate  (intracellular)
   Genes: TPCCA_0547 or MetaCyc_GJC6_565_MONOMER

5. (E)-4-hydroxy-3-methylbut-2-en-1-yl-diphosphate:oxidized ferredoxin oxidoreductase (hydrating), EC 1.17.7.1
   H(+) + 2-C-methyl-D-erythritol 2,4-cyclic diphosphate(2-) + 2 reduced ferredoxin ⇌ 2 oxidized ferredoxin + H2O + 1-hydroxy-2-methyl-2-(E)-butenyl 4-diphosphate  (intracellular)
   Genes: TPCCA_0446 or MetaCyc_GJC6_460_MONOMER

6. R08210, EC 1.17.1.2
   Dimethylallyl diphosphate + H2O + NAD(+) ⇌ H(+) + NADH(2-) + 1-hydroxy-2-methyl-2-(E)-butenyl 4-diphosphate  (intracellular)
   Genes: TPCCA_0547

7. isopentenyl-diphosphate:NAD(P)+ oxidoreductase, EC 1.17.1.2
   H2O + NADP(+) + Isopentenyl diphosphate ⇌ H(+) + NADPH + 1-hydroxy-2-methyl-2-(E)-butenyl 4-diphosphate  (intracellular)
   Genes: TPCCA_0547 or MetaCyc_GJC6_565_MONOMER

8. isopentenyl-diphosphate:NAD+ oxidoreductase, EC 1.17.1.2
   H2O + NAD(+) + Isopentenyl diphosphate ⇌ H(+) + NADH(2-) + 1-hydroxy-2-methyl-2-(E)-butenyl 4-diphosphate  (intracellular)
   Genes: TPCCA_0547

9. ATP:4-(Cytidine 5'-diphospho)-2-C-methyl-D-erythritol 2-phosphotransferase, EC 2.7.1.148
   H(+) + 4-CDP-2-C-methyl-D-erythritol 2-phosphate + ADP ⇌ 4-CDP-2-C-methyl-D-erythritol(2-) + ATP  (intracellular)
   Genes: TPCCA_0371 or MetaCyc_GJC6_387_MONOMER

10. 2-Phospho-4-(cytidine 5'-diphospho)-2-C-methyl-D-erythritol CMP-lyase (cyclizing), EC 4.6.1.12
   4-CDP-2-C-methyl-D-erythritol 2-phosphate ⇌ 2-C-methyl-D-erythritol 2,4-cyclic diphosphate(2-) + CMP  (intracellular)
   Genes: TPCCA_0512 or MetaCyc_GJC6_527_MONOMER

11. Isopentenyl-diphosphate delta3-delta2-isomerase, EC 5.3.3.2
   Dimethylallyl diphosphate ⇌ Isopentenyl diphosphate  (intracellular)

12. (2E,6E)-farnesyl-diphosphate:isopentenyl-diphosphate cistransferase (adding 8 isopentenyl units), EC 2.5.1.31
   Farnesyl diphosphate + 8 Isopentenyl diphosphate ⇌ 8 diphosphate(3-) + Undecaprenyl diphosphate  (intracellular)
   Genes: TPCCA_0603 or MetaCyc_GJC6_625_MONOMER

13. (2E,6E)-farnesyl-diphosphate:isopentenyl-diphosphate farnesyltranstransferase (adding 5 isopentenyl units), EC 2.5.1.90
   Farnesyl diphosphate + 5 Isopentenyl diphosphate ⇌ 5 diphosphate(3-) + all-trans-Octaprenyl diphosphate  (intracellular)
   Genes: TPCCA_0683 or MetaCyc_GJC6_705_MONOMER

Subsystem: Terpenoid backbone biosynthesis